External stimuli response > symbiont > symbiosis signalling pathway > transcription factor (ERN1)
Miscanthus sinensis, MapMan bin assignment (PLAZA 5.0)

Identifier: 26.10.1.7
Parent bin: External stimuli response > symbiont > symbiosis signalling pathway

Genes assigned to this bin (9):
Misin02G146800, Misin03G061300, Misin03G243900, Misin03G316400, Misin04G076000, Misin04G253000, Misin04G332000, Misin14G137200, Misin15G156600
